Photosynthesis > photophosphorylation > chlororespiration > NADH dehydrogenase-like (NDH) complex > electron donor-binding subcomplex E > component NdhT
Secale cereale, MapMan bin assignment (PLAZA 5.0)

Identifier: 1.1.8.1.5.2
Parent bin: Photosynthesis > photophosphorylation > chlororespiration > NADH dehydrogenase-like (NDH) complex > electron donor-binding subcomplex E

Genes assigned to this bin (2):
- GWHGASIY021705
- GWHGASIY019034
